Betaine biosynthesis via choline pathway in Burkholderia latens

Class: Amine and polyamine biosynthesis. Proteins placed by automatic annotation (unreviewed entries).

Sub-pathway: betaine from betaine aldehyde
Step 1 of 1: betaine-aldehyde dehydrogenase (EC 1.2.1.8); choline dehydrogenase (EC 1.1.99.1). Genes: betA (F7R21_04265, A0A6H9STU8)
  betaine aldehyde + NAD(+) + H2O = glycine betaine + NADH + 2 H(+) [RHEA:15305]
  choline + A = betaine aldehyde + AH2 [RHEA:17433]
Step 1 of 1: betaine-aldehyde dehydrogenase (EC 1.2.1.8). Genes: betB (F7R21_04260, A0A6H9T499)
  betaine aldehyde + NAD(+) + H2O = glycine betaine + NADH + 2 H(+) [RHEA:15305]
  betaine aldehyde + NADP(+) + H2O = glycine betaine + NADPH + 2 H(+) [RHEA:30067]

Not placed at a step:
Other members. Genes: betI (F7R21_04255, A0A6H9TJN5)
